One subsystem of EMBL GEMs Vibrio breoganii FF50, a genome-scale metabolic model of Vibrio breoganii FF50: 3 reactions and 3 genes.
The model file names no subsystems; reactions are grouped by the subsystem or pathway that their identifiers have in BiGG, VMH, KEGG or MetaCyc, so a group may be only a fragment of its pathway.

reaction | equation | compartment | EC | gene rule | PMID
Adenylate kinase | CMP + CTP <=> 2 CDP | cytosol | - | adk [WP_017029273_1] | -
Adenylate kinase | CTP + DCMP <=> CDP + DCDP | cytosol | - | adk [WP_017029273_1] | -
Sulfate adenylyltransferase | ATP + H+ + Sulfate => Adenosine 5'-phosphosulfate + Diphosphate | cytosol | 2.7.7.4 | WP_065210856.1 and WP_065210860.1 | -

Subsystem: Nucleotides